L-serine biosynthesis in Streptomyces coelicoflavus

Class: Amino-acid biosynthesis. Proteins placed by automatic annotation (unreviewed entries).

Sub-pathway: L-serine from 3-phospho-D-glycerate
Step 1 of 3: phosphoglycerate dehydrogenase (EC 1.1.1.95); 2-oxoglutarate reductase (EC 1.1.1.399). Genes: G3I46_07955 (A0A6N9UJW5)
  (2R)-3-phosphoglycerate + NAD(+) = 3-phosphooxypyruvate + NADH + H(+) [RHEA:12641]
  (R)-2-hydroxyglutarate + NAD(+) = 2-oxoglutarate + NADH + H(+) [RHEA:49612]
Step 2 of 3: phosphoserine transaminase (EC 2.6.1.52). Genes: serC (G3I46_36395, A0A6N9UZ59)
  O-phospho-L-serine + 2-oxoglutarate = 3-phosphooxypyruvate + L-glutamate [RHEA:14329]
  4-(phosphooxy)-L-threonine + 2-oxoglutarate = (R)-3-hydroxy-2-oxo-4-phosphooxybutanoate + L-glutamate [RHEA:16573]
Step 3 of 3: phosphoserine phosphatase (EC 3.1.3.3). Genes: serB (G3I46_34345, A0A6N9UZA8)
  O-phospho-D-serine + H2O = D-serine + phosphate [RHEA:24873]
  O-phospho-L-serine + H2O = L-serine + phosphate [RHEA:21208]
